1206720.4 (emmamglass/ProbioticsAndWomensHealth): Fructose and mannose metabolism
Organism: Nocardia aobensis NBRC 100429
13 reactions and 18 genes.
The model file names no subsystems; reactions are grouped by the subsystem or pathway that their identifiers have in BiGG, VMH, KEGG or MetaCyc, so a group may be only a fragment of its pathway.
The model names genes by KEGG entries, such as nno:NONO_c18380. These are probably homologs, not this organism's own genes.

1. L-Fucose Aldose-Ketose-Isomerase (rxn02263_c), EC 5.3.1.25, 5.3.1.3
   L-Fucose ⇌ L-Fuculose  (cytosol)
   Genes: nno:NONO_c18380

2. beta-D-Fructan fructohydrolase (rxn15088_c), EC 3.2.1.80
   Levan + H2O ⇌ D-Fructose  (cytosol)
   Genes: marf:CJ739_2575

3. ATP:D-fructose 6-phosphotransferase (rxn32658_c), EC 2.7.1.1, 2.7.1.4
   ATP + D-Fructose ⇌ ADP + H+ + 6-O-phosphonato-beta-D-fructofuranose  (cytosol)
   Genes: micg:GJV80_01630

4. D-mannose-6-phosphate aldose-ketose-isomerase (rxn32684_c), EC 5.3.1.8
   D-mannose-6-phosphate ⇌ 6-O-phosphonato-beta-D-fructofuranose  (cytosol)
   Genes: psuu:Psuf_023610 or nno:NONO_c63310

5. Diphosphate:Beta-D-Fructose-6-Phosphate 1-Phosphotransferase (rxn15298_c), EC 2.7.1.90
   PPi + 6-O-phosphonato-beta-D-fructofuranose ⇌ Phosphate + H+ + 1,6-di-O-phosphonato-beta-D-fructofuranose  (cytosol)
   Genes: nno:NONO_c57290

6. D-Mannitol:NAD+ 2-oxidoreductase (rxn00629_c), EC 1.1.1.11, 1.1.1.124, 1.1.1.138
   D-Mannitol + NAD ⇌ NADH + H+ + D-Fructose  (cytosol)
   Genes: bid:Bind_3797

7. Mannose-1-Phosphate Guanylyltransferase (rxn33633_c), EC 2.7.7.13
   D-Mannose1-phosphate + GTP → GDP-mannose + PPi  (cytosol)
   Genes: nno:NONO_c63350 or pdh:B9T62_33710

8. L-Rhamnonate hydro-lyase (rxn02676_c), EC 4.2.1.90
   L-Rhamnonate → 2-Dehydro-3-deoxy-L-rhamnonate + H2O  (cytosol)
   Genes: blat:WK25_16275

9. D-Fructose 1-phosphate D-glyceraldehyde-3-phosphate-lyase (rxn38459_c), EC 4.1.2.13
   D-fructose-1-phosphate ⇌ Glycerone-phosphate + D-Glyceraldehyde  (cytosol)
   Genes: nno:NONO_c72500

10. L-Fuculose-1-Phosphate Lactaldehyde-Lyase (rxn31851_c), EC 4.1.2.17
   L-Fuculose1-phosphate ⇌ L-Lactaldehyde + Glycerone-phosphate  (cytosol)
   Genes: dvm:DvMF_1965 or hea:HL652_14740

11. D-Mannose 6-phosphate 1,6-phosphomutase (rxn32754_c), EC 5.4.2.8
   D-Mannose1-phosphate ⇌ D-mannose-6-phosphate  (cytosol)
   Genes: nno:NONO_c63290 or nno:NONO_c11240

12. D-Allose-6-Phosphate Aldose-Ketose-Isomerase (rxn08113_c), EC 5.3.1.-
   D-Allose 6-phosphate ⇌ Allulose 6-phosphate  (cytosol)
   Genes: nno:NONO_c61120 or dca:Desca_2643

13. L-fucose:NAD+ 1-oxidoreductase (rxn14044_c), EC 1.1.1.122
   NAD + L-Fucose ⇌ L-Fucono-1,5-lactone + NADH + H+  (cytosol)
   Genes: bri:FDF13_08190

Genes: nno:NONO_c18380, marf:CJ739_2575, nno:NONO_c63350, pdh:B9T62_33710, blat:WK25_16275, nno:NONO_c72500, nno:NONO_c63290, nno:NONO_c11240, psuu:Psuf_023610, nno:NONO_c63310, nno:NONO_c61120, dca:Desca_2643, dvm:DvMF_1965, hea:HL652_14740, micg:GJV80_01630, nno:NONO_c57290, bid:Bind_3797, bri:FDF13_08190